MapMan bin: Nucleotide metabolism > purines > extracellular ATP > nucleoside hydrolase (NSH3)
Species: Sequoiadendron giganteum
Database: MapMan bin assignment (PLAZA 5.0)
Identifier: 6.1.6.4
Parent bin: Nucleotide metabolism > purines > extracellular ATP

Genes assigned to this bin (2):
- SEGI_10554
- SEGI_17311
